Organism: Fragaria vesca
Source: MapMan bin assignment (PLAZA 5.0)

Genes assigned to this bin (3):
- FvH4_6g19220
- FvH4_3g34440
- FvH4_6g14420

MapMan bin: Cytoskeleton organisation > microtubular network > Kinesin microtubule-based motor protein activities > motor protein (Kinesin-5)
Identifier: 20.1.3.4
Parent bin: Cytoskeleton organisation > microtubular network > Kinesin microtubule-based motor protein activities
